L-phenylalanine biosynthesis in Aestuariivirga litoralis

Class: Amino-acid biosynthesis. Proteins placed by automatic annotation (unreviewed entries).

Sub-pathway: phenylpyruvate from prephenate
Step 1 of 1: prephenate dehydratase (EC 4.2.1.51). Genes: DK847_02530 (A0A2W2BR51)
  prephenate + H(+) = 3-phenylpyruvate + CO2 + H2O [RHEA:21648]
